# Chromatin organisation > DNA methylation > RNA-directed DNA methylation (RdDM) pathway > downstream SUVH-DNAJ methylation reader complex > chaperone component DNAJ1/2

Organism: Brassica oleracea
Source: MapMan bin assignment (PLAZA 5.0)

Genes assigned to this bin (5):
BolC2t11066H, BolC2t12402H, BolC3t18451H, BolC9t54812H, BolC9t59549H

Identifier: 12.5.1.16.2
Parent bin: Chromatin organisation > DNA methylation > RNA-directed DNA methylation (RdDM) pathway > downstream SUVH-DNAJ methylation reader complex
